Reactions with no subsystem in Geodermatophilus africanus DSM 45422
Subsystem of EMBL GEMs Geodermatophilus africanus DSM 45422, a genome-scale metabolic model of Geodermatophilus africanus DSM 45422. It holds 16 reactions and 12 genes.

1. Alcohol dehydrogenase (propanol) (ALCD3), EC 1.1.1.202
   NAD+ + 1-Propanol ⇌ H+ + NADH + Propanal  (cytosol)
   Genes: WP_091162287.1 or WP_091162491.1

2. 3 hydroxyacyl CoA dehydratase  3 hydroxydodecanoyl CoA (ECOAH5_2)
   (S)-3-Hydroxydodecanoyl-CoA ⇌ H2O + Trans Dodec 2 enoyl CoA  (cytosol)
   Genes: WP_091150288.1 or WP_091150984.1

3. 3 hydroxyacyl CoA dehydrogenase  acetoacetyl CoA (HACD1_2)
   Acetoacetyl-CoA + H+ + NADH ⇌ NAD+ + S 3 Hydroxybutyryl CoA  (cytosol)
   Genes: WP_091152739.1

4. 3 hydroxyacyl CoA dehydratase  3 hydroxybutanoyl CoA (ECOAH1_2)
   S 3 Hydroxybutyryl CoA ⇌ Crotonoyl-CoA + H2O  (cytosol)
   Genes: WP_091150288.1 or WP_091150984.1

5. Acetohydroxy acid isomeroreductase (KARA1i), EC 1.1.1.86
   (S)-2-Acetolactate + H+ + NADPH → (R)-2,3-Dihydroxy-3-methylbutanoate + NADP+  (cytosol)
   Genes: WP_091152824.1

6. 3-ketoacyl-CoA thiolase (KAT2), EC 2.3.1.9
   3-Oxohexanoyl-CoA + CoA → Acetyl-CoA + Butanoyl-CoA  (cytosol)
   Genes: WP_091151960.1 or WP_091153517.1 or WP_091162020.1

7. 3-ketoacyl-CoA thiolase (KAT3), EC 2.3.1.9
   3-Oxooctanoyl-CoA + CoA → Acetyl-CoA + Hexanoyl-CoA (n-C6:0CoA)  (cytosol)
   Genes: WP_091151960.1 or WP_091153517.1 or WP_091162020.1

8. 3-ketoacyl-CoA thiolase (KAT4), EC 2.3.1.9
   3-Oxodecanoyl-CoA + CoA → Acetyl-CoA + Octanoyl-CoA (n-C8:0CoA)  (cytosol)
   Genes: WP_091151960.1 or WP_091153517.1 or WP_091162020.1

9. 3-ketoacyl-CoA thiolase (KAT5), EC 2.3.1.9
   3-Oxododecanoyl-CoA + CoA → Acetyl-CoA + Decanoyl-CoA (n-C10:0CoA)  (cytosol)
   Genes: WP_091151960.1 or WP_091153517.1 or WP_091162020.1

10. 3-ketoacyl-CoA thiolase (KAT6), EC 2.3.1.9
   3-Oxotetradecanoyl-CoA + CoA → Acetyl-CoA + Dodecanoyl-CoA (n-C12:0CoA)  (cytosol)
   Genes: WP_091151960.1 or WP_091153517.1 or WP_091162020.1

11. 3-ketoacyl-CoA thiolase (KAT7), EC 2.3.1.9
   3-Oxohexadecanoyl-CoA + CoA → Acetyl-CoA + Tetradecanoyl-CoA (n-C14:0CoA)  (cytosol)
   Genes: WP_091151960.1 or WP_091153517.1 or WP_091162020.1

12. Phosphoglycerate mutase (PGM_1), EC 5.4.2.12
   3-Phospho-D-glycerate ⇌ D-Glycerate 2-phosphate  (cytosol)
   Genes: WP_091158822.1

13. PPGKr, EC 3.1.3.9
   D-Glucose 6-phosphate + H2O → D-Glucose + Phosphate  (cytosol)
   Genes: WP_091151922.1

14. SCYSSL (SCYSSL_1)
   2 Reduced glutathione + S-Sulfo-L-cysteine ⇌ L-Cysteine + Oxidized glutathione + H+ + Sulfite  (cytosol)

15. Cysteine lyase (nadph) (CYSLY3)
   L-Cysteine + H+ + NADPH → L-Alanine + Hydrogen sulfide + NADP+  (cytosol)
   Genes: WP_091162310.1

16. Biomass reaction (Growth)
   0.000215957 10-Formyltetrahydrofolate + 0.497466 L-Alanine + 0.000215957 S-Adenosyl-L-methionine + 0.286451 L-Arginine + 0.233442 L-Asparagine + 0.233442 L-Aspartate + 52.4155 ATP + 0.00504062 Calcium + 0.00504062 Chloride + 0.000557809 CoA + 9.68419e-05 Co2+ + 0.129292 CTP + 0.000686609 Cu2+ + 0.0886878 L-Cysteine + 0.0253397 DATP + 0.0261638 DCTP + 0.0261638 DGTP + 0.0253397 DTTP + 0.000215957 FAD + 0.00650293 Fe2+ + 0.00756142 Fe3+ + 0.254849 L-Glutamine + 0.254849 L-Glutamate + 0.59329 Glycine + 0.208303 GTP + 47.0666 H2O + 0.0917461 L-Histidine + 0.281354 L-Isoleucine + 0.189029 Potassium + 0.436303 L-Leucine + 0.332324 L-Lysine + 0.148832 L-Methionine + 0.00840103 Magnesium + 0.000215957 5,10-Methylenetetrahydrofolate + 0.000669178 Mn2+ + 9.68419e-05 Menaquinol 8 + 0.00177318 NAD+ + 0.000432883 NADP+ + 0.179414 L-Phenylalanine + 0.214074 L-Proline + 0.000215957 Pyridoxal 5'-phosphate + 0.000215957 Riboflavin + 0.208977 L-Serine + 0.004201 Sulfate + 0.000215957 5,6,7,8-Tetrahydrofolate + 0.000215957 Thiamine diphosphate + 0.245675 L-Threonine + 0.0550478 L-Tryptophan + 0.133541 L-Tyrosine + 0.0968419 Undecaprenyl-diphospho-N-acetylmuramoyl-(N-acetylglucosamine)-L-ala-D-glu-meso-2,6-diaminopimeloyl-D-ala-D-ala + 0.139553 UTP + 0.409798 L-Valine + 0.000330231 Zinc → 52.2462 ADP + 52.2462 H+ + 52.242 Phosphate + 0.749462 Diphosphate  (cytosol)